L-isoleucine biosynthesis in Smittium culicis

Class: Amino-acid biosynthesis. Proteins placed by automatic annotation (unreviewed entries).

Sub-pathway: 2-oxobutanoate from L-threonine
Step 1 of 1: threonine ammonia-lyase (EC 4.3.1.19). Genes: AYI70_g4914 (A0A1R1XWU8), AYI69_g225 (A0A1R1YTM6)
  L-threonine = 2-oxobutanoate + NH4(+) [RHEA:22108]

Sub-pathway: L-isoleucine from 2-oxobutanoate
Step 1 of 4: acetolactate synthase (EC 2.2.1.6). Genes: AYI70_g1619 (A0A1R1YBU1)
  2 pyruvate + H(+) = (2S)-2-acetolactate + CO2 [RHEA:25249]
Step 3 of 4: dihydroxy-acid dehydratase (EC 4.2.1.9). Genes: AYI69_g10340 (A0A1R1X6F2)
  (2R)-2,3-dihydroxy-3-methylbutanoate = 3-methyl-2-oxobutanoate + H2O [RHEA:24809]
  (2R,3R)-2,3-dihydroxy-3-methylpentanoate = (S)-3-methyl-2-oxopentanoate + H2O [RHEA:27694]
Step 3 of 4: dihydroxy-acid dehydratase (EC 4.2.1.9). Genes: AYI69_g11370 (A0A1R1WZ98), AYI70_g1147 (A0A1R1YDW6)
  (2R,3R)-2,3-dihydroxy-3-methylpentanoate = (S)-3-methyl-2-oxopentanoate + H2O [RHEA:27694]
  (2R)-2,3-dihydroxy-3-methylbutanoate = 3-methyl-2-oxobutanoate + H2O [RHEA:24809]

Not placed at a step:
Other members. Genes: AYI70_g9186 (A0A1R1XCK1), AYI69_g4876 (A0A1R1XLM4), AYI70_g11270 (A0A1R1XML3), AYI70_g3424 (A0A1R1Y463), AYI69_g5503 (A0A1R1Y5Q6)
